Organism: Ureibacillus sinduriensis BLB-1 = JCM 15800. Proteins placed by automatic annotation (unreviewed entries).

Member: preQ1 synthase (EC 1.7.1.13). Genes: queF (CD33_20020, A0A0A3IHI0)
  7-aminomethyl-7-carbaguanine + 2 NADP(+) = 7-cyano-7-carbaguanine + 2 NADPH + 3 H(+) [RHEA:13409]
Member: tRNA-guanosine(34) preQ1 transglycosylase (EC 2.4.2.29). Genes: tgt (CD33_15235, A0A0A3HTA5)
  7-aminomethyl-7-carbaguanine + guanosine(34) in tRNA = 7-aminomethyl-7-carbaguanosine(34) in tRNA + guanine [RHEA:24104]
Member: S-adenosylmethionine:tRNA ribosyltransferase-isomerase (EC 2.4.99.17). Genes: queA (CD33_15230, A0A0A3HPX9)
  7-aminomethyl-7-carbaguanosine(34) in tRNA + S-adenosyl-L-methionine = epoxyqueuosine(34) in tRNA + adenine + L-methionine + 2 H(+) [RHEA:32155]

Pathway: tRNA-queuosine biosynthesis (trna modification) in Ureibacillus sinduriensis BLB-1 = JCM 15800.
